16S rRNA modification in Psychrobacter arcticus 273-4

Genome GCF_000012305.1 (Gammaproteobacteria); 12 of 16 orthologous groups present.

- RsmA, 16S rRNA A1518 and A1519 N6-dimethyltransferase RsmA/KsgA/DIM1 (COG0030; EC 2.1.1.182): PSYC_RS04990 (WP_011280236.1, 287 aa)
- RsmB, 16S rRNA C967 or C1407 C5-methylase, RsmB/RsmF family (COG0144; EC 2.1.1.176): PSYC_RS11125 (WP_011281391.1, 524 aa)
- RsmC, 16S rRNA G1207 or 23S rRNA G1835 methylase RsmC/RlmG (COG2813; EC 2.1.1.172;EC 2.1.1.174): PSYC_RS00245 (WP_011279360.1, 202 aa)
- RsmD, 16S rRNA G966 N2-methylase RsmD (COG0742; EC 2.1.1.171): PSYC_RS08105 (WP_041757735.1, 228 aa)
- RsmE, 16S rRNA U1498 N3-methylase RsmE (COG1385; EC 2.1.1.193): PSYC_RS05015 (WP_011280241.1, 294 aa), PSYC_RS08015 (WP_011280813.1, 247 aa)
- RsmG, 16S rRNA G527 N7-methylase RsmG (COG0357; EC 2.1.1.170): PSYC_RS06850 (WP_011280593.1, 238 aa)
- RmsH, 16S rRNA C1402 N4-methylase RsmH (COG0275; EC 2.1.1.199): PSYC_RS10645 (WP_227500382.1, 334 aa)
- RsmI, 16S rRNA C1402 (ribose-2'-O) methylase RsmI (COG0313; EC 2.1.1.198): PSYC_RS09880 (WP_011281166.1, 319 aa)
- RimM, 16S rRNA maturation factor RimM (COG0806): PSYC_RS10450 (WP_011281273.1, 177 aa)
- RsuA, 16S rRNA U516 or 23S rRNA U2605 pseudouridylate synthase RsuA (COG1187; EC 5.4.99.19): PSYC_RS00130 (WP_041757393.1, 234 aa), PSYC_RS01485 (WP_011279594.1, 208 aa), PSYC_RS03385 (WP_011279932.1, 315 aa), PSYC_RS04450 (WP_011280134.1, 332 aa)
- YbeY, 16S rRNA maturation RNase YbeY (COG0319): PSYC_RS03285 (WP_011279914.1, 206 aa)
- RlmE, 16S rRNA U1369 methylase RlmE/FtsJ (COG0293): PSYC_RS09005 (WP_011281000.1, 210 aa)
Not found in this genome: IMP4 (COG2136), Nop10 (COG2260), Tsr3 (COG2042), GAR1 (COG3277)
